Glycerol degradation via glycerol kinase pathway in Paraglaciecola polaris LMG 21857

Class: Polyol metabolism. Proteins placed by automatic annotation (unreviewed entries).

Sub-pathway: sn-glycerol 3-phosphate from glycerol
Step 1 of 1: glycerol kinase (EC 2.7.1.30). Genes: glpK (GPLA_1234, K6YHD7)
  glycerol + ATP = sn-glycerol 3-phosphate + ADP + H(+) [RHEA:21644]
